RNA biosynthesis > RNA polymerase II-dependent transcription > transcription elongation > PAF1C transcription initiation and elongation complex > component VIP4/LEO1
Quercus lobata, MapMan bin assignment (PLAZA 5.0)

Identifier: 15.3.5.1.2
Parent bin: RNA biosynthesis > RNA polymerase II-dependent transcription > transcription elongation > PAF1C transcription initiation and elongation complex

Genes assigned to this bin (1):
- VIP4 (leo1-like family protein)
